Selenocysteinyl-tRNA(Sec) biosynthesis in Salinimonas iocasae

Class: Aminoacyl-tRNA biosynthesis. Proteins placed by automatic annotation (unreviewed entries).

Sub-pathway: L-seryl-tRNA(Sec) from L-serine and tRNA(Sec)
Step 1 of 1: serine--tRNA ligase (EC 6.1.1.11). Genes: serS (FBQ74_07910, A0A5B7YCZ9)
  tRNA(Sec) + L-serine + ATP = L-seryl-tRNA(Sec) + AMP + diphosphate + H(+) [RHEA:42580]
  tRNA(Ser) + L-serine + ATP = L-seryl-tRNA(Ser) + AMP + diphosphate + H(+) [RHEA:12292]
